Organism: Homo sapiens
Evidence: text mining, prediction, high-throughput screens or automatic expansion of pathway diagrams; not curated as such by hand

Text-mined or predicted regulation:
- Transcription factors without a cited paper, each regulates transcription of [this gene product]: ETS1, MITF [PAZAR, DoRothEA confidence D]

Target: MRPS17
Identifier: Q9Y2R5
Protein name: Small ribosomal subunit protein uS17m